Organism: Hordeum vulgare

Inferred computationally, by protein orthology, from the curated rice pathway; names of forms and residue numbers follow that pathway's proteins.

Steps in order:

Reaction 1: Formation of GABA
Inputs: L-Glu
Outputs: CO2 + GABA
Compartment: cytosol
Enzyme or catalyst: GAD, glutamate decarboxylase activity (EC 4.1.1.15)
Where:
  L-Glu = L-glutamate(1-)
  GABA = gamma-aminobutyric acid zwitterion
  GAD = any of Homologues of Glutamate decarboxylase, LOC123447564, LOC123446734, LOC123430344
  Homologues of Glutamate decarboxylase = any of LOC123441085, LOC123442422
Leads to: step 2

Reaction 2: Formation of succinic semialdehyde
Inputs: GABA + PYR
Outputs: L-Ala + SUCCSA
Compartment: mitochondrial matrix
Enzyme or catalyst: GABA-T [mitochondrion], 4-aminobutyrate:pyruvate transaminase activity (EC 2.6.1.96)
Where:
  PYR = pyruvate
  L-Ala = L-alanine zwitterion
  SUCCSA = 4-oxobutanoate
  GABA-T = any of LOC123427606, LOC123413507
Leads to: step 3

Reaction 3: Formation of succinate
Inputs: H2O + NAD+ [mitochondrial matrix] + SUCCSA [mitochondrial matrix]
Outputs: SUCCA [mitochondrial matrix] + NADH [mitochondrial matrix]
Enzyme or catalyst: LOC123406071 [mitochondrion], succinate-semialdehyde dehydrogenase (NAD+) activity (EC 1.2.1.24)
Where:
  SUCCA = succinate(2-)

Genes (8): LOC123406071, LOC123413507, LOC123427606, LOC123430344, LOC123441085, LOC123442422, LOC123446734, LOC123447564

Name of the pathway: Glutamate degradation
Plant Reactome R-HVU-1119458; GO: GABA shunt (GO:0006540)

Part of: Amino acid catabolism